Organism: Aquiluna borgnonia. Proteins placed by automatic annotation (unreviewed entries).

Other members. Genes: efp (HRU87_03565, A0A7D4TJ09)

Pathway: polypeptide chain elongation (protein biosynthesis) in Aquiluna borgnonia.
